A KEGG organism pathway
Organism: Desulfoferula mesophila (Prokaryotes > Bacteria > Thermodesulfobacteriota > Desulfoferula)
The steps and any description are KEGG's general ones. This genome's genes are matched to them by orthology.

Genes:
  rpoB (FAK_36160): DNA-directed RNA polymerase subunit beta [K03043; EC 2.7.7.6]
  rpoC (FAK_36150): DNA-directed RNA polymerase subunit beta' [K03046; EC 2.7.7.6]
  rpoA (FAK_35830): DNA-directed RNA polymerase subunit alpha [K03040; EC 2.7.7.6]
  FAK_35710: hypothetical protein [K03060; EC 2.7.7.6]

The pathway described above: RNA polymerase - Desulfoferula mesophila
KEGG pathway dmp03020
Class: Genetic Information Processing > Transcription
